Clusters of the STRING functional association network
Organism: Aliarcobacter cryaerophilus
Each line gives the genes, then the name.

mqnD, CJ673_05150, CJ673_05145, thiS, mqnE, CJ673_07490, CJ673_00680, greA, CJ673_01360, mnmA, mnmA-2, CJ673_01200, CJ673_01190, sppA, thiL, mqnA, uppP, CJ673_03795, thiC, thiM, tenA, tilS, rimO, CJ673_03030, CJ673_10430, mqnC, CJ673_05405, thiG, pepA, CJ673_01445, CJ673_06670, CJ673_03425, thiD, CJ673_02020 -> Mixed, incl. Thiamine diphosphate metabolic process, and Ubiquinone and other terpenoid-quinone biosynthesis
mqnD, CJ673_05150, CJ673_05145, thiS, mqnE, CJ673_07490, CJ673_01360, CJ673_01190, thiL, mqnA, uppP, CJ673_03795, thiC, thiM, tenA, CJ673_10430, mqnC, thiG, CJ673_06670, CJ673_03425, thiD, CJ673_02020 -> Thiamine diphosphate metabolic process, and Menaquinone biosynthesis
thiS, CJ673_01360, thiL, thiC, thiM, tenA, CJ673_10430, thiG, CJ673_06670, CJ673_03425, thiD -> Thiamine diphosphate metabolic process
thiS, thiC, thiG, CJ673_03425, thiD -> Thiamine diphosphate metabolic process
rpsK, rpsJ, rpsI, rpsP, rpsO, rpsF, rpsB -> Structural constituent of ribosome
mqnD, mqnE, CJ673_07490, CJ673_01190, CJ673_03795, mqnC, CJ673_02020 -> Menaquinone biosynthesis, and Ubiquinone metabolic process
CJ673_00680, greA, mnmA, mnmA-2, CJ673_01200, sppA, tilS, rimO, CJ673_03030, CJ673_05405, pepA, CJ673_01445 -> Mixed, incl. tRNA-specific 2-thiouridylase, and Aminopeptidase
mnmA, mnmA-2, CJ673_01200, sppA, CJ673_05405, pepA, CJ673_01445 -> Mixed, incl. tRNA-specific 2-thiouridylase, and Aminopeptidase
bioB, CJ673_02620, bioD, CJ673_03320, CJ673_10425, cmoA, CJ673_05180, AS859_08400, cmoB, CJ673_10015, CJ673_04365, bioA -> Mixed, incl. Biotin metabolism, and tRNA wobble uridine modification
bioB, CJ673_02620, bioD, CJ673_10425, bioA -> Biotin metabolic process, and Cys/Met metabolism PLP-dependent enzyme
CJ673_07745, CJ673_04655, AS859_03745, CJ673_02865, CJ673_02850, CJ673_02845, tsaD, CJ668_02815, CJ673_02825, CJ673_06520 -> Mixed, incl. tRNA threonylcarbamoyladenosine modification, and Serine hydrolase
CJ673_02865, CJ673_02850, CJ673_02845, CJ668_02815, CJ673_02825 -> Mixed, incl. Serine hydrolase, and Copper ion binding
hemE, hemL, CJ673_09245, CJ673_05520, CJ673_05710, hemN, CJ673_08015, CJ673_08025, GCA_001572855_01448, CJ673_08070, hemA, CJ673_08090, CJ673_08095, rlmN, CJ673_03540, CJ668_09445, rsmA, rnj, CJ673_03570, CJ673_03575, CJ673_03580, CJ673_03585, CJ668_09490, GCA_001572855_01646, hemH-2, CJ673_00955, cobA, hemC -> Mixed, incl. Tetrapyrrole metabolic process, and rRNA processing
hemE, hemL, CJ673_09245, CJ673_05520, CJ673_05710, hemN, CJ673_08015, CJ673_08025, GCA_001572855_01448, CJ673_08070, hemA, CJ673_08090, CJ673_08095, CJ673_03580, hemH-2, CJ673_00955, cobA, hemC -> Tetrapyrrole metabolic process, and Mechanosensitive ion channel MscS, C-terminal
hemE, hemL, CJ673_09245, CJ673_05520, CJ673_05710, hemN, hemA, CJ673_03580, hemH-2, CJ673_00955, cobA, hemC -> Tetrapyrrole metabolic process
hemL, CJ673_09245, CJ673_05520, hemA, hemC -> Protoporphyrinogen IX metabolic process
hemE, CJ673_05710, hemN, CJ673_03580, hemH-2 -> Coproporphyrinogen oxidase activity, and Ferrochelatase
CJ673_08015, CJ673_08025, GCA_001572855_01448, CJ673_08070, CJ673_08090, CJ673_08095 -> Mixed, incl. Mechanosensitive ion channel MscS, C-terminal, and Pore complex
rlmN, CJ673_03540, CJ668_09445, rsmA, rnj, CJ673_03570, CJ673_03575 -> Mixed, incl. rRNA (adenine) methyltransferase activity, and RuvB-like P-loop domain
corA, CJ673_10880, CJ673_10875, CJ673_10870, CJ673_10865, CJ668_06905, CJ673_01535, lepB, GCA_001572855_00040, CJ673_01565, CJ673_01570, CJ673_01575, CJ673_06935, GCA_001572855_00111, CJ673_02625, CJ673_02615, CJ673_02610, CJ673_09635, CJ673_07375, CJ673_01250, GCA_001572855_01277, xerH, CJ673_05500, lptD, CJ673_05510, CJ673_05525, GCA_001572855_01294, CJ673_04730, lptB, CJ673_04640, CJ673_04635, trmA, AS859_08660, CJ673_06280, CJ673_06285, CJ673_06290, coaBC, CJ673_06310, GCA_001572855_01687, truA, AS859_09655, CJ673_06350, CJ673_06430, CJ673_06590, CJ673_09225, CJ673_08740 -> Mostly uncharacterized, incl. Peptidoglycan-based cell wall, and Horizontal gene transfer
corA, CJ673_10880, CJ673_10875, CJ673_10870, CJ673_10865, CJ668_06905, CJ673_01535, lepB, GCA_001572855_00040, CJ673_01565, CJ673_01570, CJ673_01575, CJ673_06935, GCA_001572855_00111, CJ673_09635, CJ673_07375, CJ673_01250, CJ673_04730, lptB, CJ673_04640, CJ673_04635, trmA, AS859_08660, CJ673_06280, CJ673_06285, CJ673_06290, coaBC, CJ673_06310, GCA_001572855_01687, truA, AS859_09655, CJ673_06350, CJ673_06430, CJ673_06590, CJ673_09225 -> Mostly uncharacterized, incl. Horizontal gene transfer, and Type II protein secretion system complex
corA, CJ673_10880, CJ673_10875, CJ673_10870, CJ673_10865, CJ668_06905, lepB, GCA_001572855_00040, CJ673_01565, CJ673_01570, CJ673_01575, CJ673_06935, GCA_001572855_00111, CJ673_09635, CJ673_07375, CJ673_01250, CJ673_04730, CJ673_06430, CJ673_06590 -> Mixed, incl. Horizontal gene transfer, and Type II protein secretion system complex
corA, CJ673_10880, CJ673_10875, CJ673_10870, CJ673_10865, CJ673_01565, CJ673_06935, CJ673_09635, CJ673_07375, CJ673_01250, CJ673_04730, CJ673_06430 -> Mixed, incl. Horizontal gene transfer, and Type II protein secretion system complex
corA, CJ673_10880, CJ673_10875, CJ673_10870, CJ673_10865, CJ673_01565, CJ673_07375 -> Mixed, incl. Pilin-like, and Cobalt ion transport
CJ668_06905, lepB, GCA_001572855_00040, CJ673_01570, CJ673_01575 -> Mixed, incl. AAA domain, and Peptidase S24-like
rpoC, rpoB, rplL, rplJ, rplK, nusG -> Large ribosomal subunit rRNA binding, and RNA polymerase
CJ673_01535, lptB, CJ673_04640, CJ673_04635, trmA, AS859_08660, CJ673_06280, CJ673_06285, CJ673_06290, coaBC, CJ673_06310, GCA_001572855_01687, truA, AS859_09655, CJ673_06350, CJ673_09225 -> Mixed, incl. Toxin-antitoxin complex, and Lipopolysaccharide transport
trmA, AS859_08660, CJ673_06280, CJ673_06285, CJ673_06290, coaBC, CJ673_06310, truA, AS859_09655, CJ673_06350, CJ673_09225 -> Mixed, incl. Toxin-antitoxin complex, and Flavoprotein
AS859_08660, CJ673_06285, CJ673_06290, coaBC, CJ673_06310, truA -> Mixed, incl. Flavoprotein, and Aspartic-type peptidase activity
CJ673_01535, lptB, CJ673_04640, CJ673_04635, GCA_001572855_01687 -> Lipopolysaccharide transport, and Steroid metabolic process
CJ673_02625, CJ673_02615, CJ673_02610, GCA_001572855_01277, xerH, CJ673_05500, lptD, CJ673_05510, CJ673_05525, GCA_001572855_01294, CJ673_08740 -> Mixed, incl. Nitrogen metabolism, and RDD family
GCA_001572855_01277, xerH, CJ673_05500, lptD, CJ673_05510 -> Mixed, incl. RDD family, and Membrane assembly
CJ673_02625, CJ673_02615, CJ673_02610, CJ673_05525, CJ673_08740 -> Nitrogen metabolism, and Restriction endonuclease type II-like
rlmH, CJ673_01350, CJ673_01345, prmA, CJ673_01295, CJ673_01290, CJ673_01275, CJ673_01270 -> Mixed, incl. Regulation of secretion, and Protein alkylation
CJ673_05050, AS859_00875, CJ673_05035, CJ673_05030, GCA_001572855_00175, GCA_001572855_00176 -> Mixed, incl. Valyl-tRNA synthetase, tRNA-binding arm superfamily, and Aspartyl/glutamyl-tRNA amidotransferase subunit B-like
CJ673_05115, CJ673_05105, CJ673_05095, CJ673_05085, queA, tatC, tatB, CJ673_05060, CJ668_00165, tatA, CJ673_07445, CJ673_06400, tgt, CJ673_06415, CJ673_06420, queE, CJ673_06620, queC, CJ673_06630, CJ673_06635, queF, CJ673_04055, CJ673_04065, GCA_001572855_01799 -> Mixed, incl. Queuosine metabolic process, and TAT protein transport complex
queA, CJ673_06400, tgt, CJ673_06415, CJ673_06420, queE, CJ673_06620, queC, CJ673_06630, CJ673_06635, queF -> Queuosine metabolic process, and ArsC family
queA, tgt, queE, CJ673_06620, queC, queF -> Queuosine metabolic process
CJ673_05115, CJ673_05105, CJ673_05095, CJ673_05085, tatC, tatB, tatA -> Mixed, incl. TAT protein transport complex, and TerB-like
CJ673_04530, rsmD, rny, CJ673_04545, CJ673_04560, CJ673_03140, CJ673_03020, CJ673_08880, GCA_001572855_01141, CJ669_02795, CJ673_00985, GCA_001572855_01830, CJ673_00980, CJ673_00970, brnQ, trmL, purU, CJ673_04370 -> Mixed, incl. MetI-like superfamily, and One-carbon metabolic process
